2787628.3 (emmamglass/ProbioticsAndWomensHealth): One carbon pool by folate
Organism: Treponema peruense
8 reactions and 9 genes.
The model file names no subsystems; reactions are grouped by the subsystem or pathway that their identifiers have in BiGG, VMH, KEGG or MetaCyc, so a group may be only a fragment of its pathway.
Gene identifiers with a prefix, such as tsu:Tresu_1449, appear to be sequence matches in KEGG and can belong to other species.

- 5-Formyltetrahydrofolate + ATP => ADP + Phosphate + 5-10-Methenyltetrahydrofolate in the cytosol. 5-Formyltetrahydrofolate Cyclo-Ligase (EC 6.3.3.2), encoded by tsu:Tresu_1449.
- H+ + 10-Formyltetrahydrofolate <=> 5-10-Methenyltetrahydrofolate + H2O in the cytosol. Methenyltetrahydrofolate Cyclohydrolase (EC 3.5.4.9), encoded by tsu:Tresu_1522.
- NADPH + 5-10-Methenyltetrahydrofolate <=> NADP + 5-10-Methylenetetrahydrofolate in the cytosol. Methylenetetrahydrofolate Dehydrogenase (Nadp+) (EC 1.5.1.5), encoded by tsu:Tresu_1522.
- NADH + H+ + 5-10-Methylenetetrahydrofolate <=> NAD + 5-Methyltetrahydrofolate in the cytosol. 5-Methyltetrahydrofolate:Nad+ Oxidoreductase (EC 1.5.1.20), encoded by bbar:RHAL1_02630 or tsu:Tresu_1843.
- NADPH + H+ + 5-10-Methylenetetrahydrofolate <=> NADP + 5-Methyltetrahydrofolate in the cytosol. 5,10-methylenetetrahydrofolate reductase (FADH)-(NADP) (EC 1.5.1.20), encoded by bbar:RHAL1_02630 or tsu:Tresu_1843.
- 2 H+ + Tetrahydrofolate + N-Formyl-GAR <=> H2O + 5-10-Methenyltetrahydrofolate + GAR in the cytosol. N2-Formyl-N1-(5-phospho-D-ribosyl)glycinamide formyltransferase (EC 2.1.2.2), encoded by tsu:Tresu_0880.
- 10-Formyltetrahydrofolate + L-Methionyl-tRNA <=> Tetrahydrofolate + N-Formylmethionyl-tRNA + H+ in the cytosol. 10-Formyltetrahydrofolate:L-methionyl-tRNA N-formyltransferase (EC 2.1.2.9), encoded by srb:P148_SR1C001G0826 or tsu:Tresu_0072 or tmr:Tmar_0918.
- ATP + Formate + Tetrahydrofolate <=> ADP + Phosphate + 10-Formyltetrahydrofolate in the cytosol. Formate--Tetrahydrofolate Ligase (EC 6.3.4.3), encoded by tsu:Tresu_0828.

Genes: srb:P148_SR1C001G0826, tsu:Tresu_0072, tmr:Tmar_0918, tsu:Tresu_1522, bbar:RHAL1_02630, tsu:Tresu_1843, tsu:Tresu_0880, tsu:Tresu_1449, tsu:Tresu_0828